Pathway: Cobalamin transport and metabolism - Symmachiella dynata
KEGG pathway sdyn04980
Organism: Symmachiella dynata (Prokaryotes > Bacteria > Planctomycetota > Symmachiella)
Genes are placed on KEGG's reference pathway by orthology. The organism may not use every step.
Class: Organismal Systems > Digestive system

[Genes]
* metH (Mal52_00310): 5-methyltetrahydrofolate--homocysteine methyltransferase [K00548; EC 2.1.1.13]
